Organism: Asticcacaulis excentricus CB 48 CS 48, genome GCF_000175215.2 (Alphaproteobacteria); 5 of 8 orthologous groups of one pathway present.

- PdxB, 4-phosphoerythronate dehydrogenase (COG1052; EC 1.1.1.290): ASTEX_RS03855 (WP_013478298.1, 327 aa), ASTEX_RS17700 (WP_013481007.1, 322 aa)
- dxs, Deoxyxylulose-5-phosphate synthase (COG1154; EC 2.2.1.7): ASTEX_RS06970 (WP_013478901.1, 640 aa)
- pdxA, 4-hydroxy-L-threonine phosphate dehydrogenase PdxA (COG1995; EC 1.1.1.262): ASTEX_RS15055 (WP_013480492.1, 342 aa)
- pdxJ, Pyridoxine 5'-phosphate synthase PdxJ (COG0854; EC 2.6.99.2): ASTEX_RS14730 (WP_013480425.1, 249 aa), ASTEX_RS17530 (WP_041659716.1, 350 aa)
- pdxH, Pyridoxine/pyridoxamine 5'-phosphate oxidase (COG0259; EC 1.4.3.5): ASTEX_RS17310 (WP_013480929.1, 216 aa)
Not found in this genome: pdxK (COG2240), SNZ1 (COG0214), SNZ2 (COG0311)

Pathway or system: Pyridoxal phosphate biosynthesis.
